Organism: Microvirga aerophila. Proteins placed by automatic annotation (unreviewed entries).

Member: fructose-bisphosphate aldolase (EC 4.1.2.13). Genes: MAE02_10300 (A0A512BMZ4)
  beta-D-fructose 1,6-bisphosphate = D-glyceraldehyde 3-phosphate + dihydroxyacetone phosphate [RHEA:14729]

Pathway: Calvin cycle (carbohydrate biosynthesis) in Microvirga aerophila.
